Organism: Citrus clementina
Source: MapMan bin assignment (PLAZA 5.0)

Genes assigned to this bin (1):
- LOC18032874 (dihydrofolate synthetase)

MapMan bin: Coenzyme metabolism > tetrahydrofolate metabolism > dihydrofolate synthetase
Identifier: 7.5.4
Parent bin: Coenzyme metabolism > tetrahydrofolate metabolism
